D-alanine biosynthesis in Flavobacterium endophyticum

Class: Amino-acid biosynthesis. Proteins placed by automatic annotation (unreviewed entries).

Sub-pathway: D-alanine from L-alanine
Step 1 of 1: alanine racemase (EC 5.1.1.1). Genes: CLV94_1152 (A0A495ML02)
  L-alanine = D-alanine [RHEA:20249]
